# One carbon pool by folate - Cupriavidus metallidurans
KEGG pathway rme00670
Organism: Cupriavidus metallidurans (Prokaryotes > Bacteria > Betaproteobacteria > Cupriavidus)
Derived from the reference map by orthology, which does not show that the pathway is active here.
Class: Metabolism > Metabolism of cofactors and vitamins

[C1-unit interconversion, prokaryotes (module M00140, partly present)]
1. Tetrahydrofolate <=> 5,10-Methylenetetrahydrofolate. 5,10-Methylenetetrahydrofolate + Glycine + H2O <=> Tetrahydrofolate + L-Serine (R00945, EC 2.1.2.1). Catalysed by glycine hydroxymethyltransferase: glyA (Rmet_2680).
2. 5,10-Methylenetetrahydrofolate <=> 5,10-Methenyltetrahydrofolate. 5,10-Methylenetetrahydrofolate + NADP+ <=> 5,10-Methenyltetrahydrofolate + NADPH (R01220, EC 1.5.1.5). Catalysed by methylenetetrahydrofolate dehydrogenase (NADP+) / methenyltetrahydrofolate cyclohydrolase: folD (Rmet_1192).
3. 5,10-Methenyltetrahydrofolate <=> 10-Formyltetrahydrofolate. 5,10-Methenyltetrahydrofolate + H2O <=> 10-Formyltetrahydrofolate + H+ (R01655, EC 3.5.4.9). Catalysed by methylenetetrahydrofolate dehydrogenase (NADP+) / methenyltetrahydrofolate cyclohydrolase: folD.
4. 10-Formyltetrahydrofolate <=> Tetrahydrofolate. Reaction R00943. No gene is listed for this step.

[Methionine degradation (module M00035, partly present)]
1. L-Methionine => S-Adenosyl-L-methionine. Orthophosphate + Diphosphate + S-Adenosyl-L-methionine <=> ATP + L-Methionine + H2O (R00177, EC 2.5.1.6). Catalysed by S-adenosylmethionine synthetase: metK (Rmet_0156).
2. S-Adenosyl-L-methionine => S-Adenosyl-L-homocysteine. Reaction R04858. No gene is listed for this step.
3. S-Adenosyl-L-homocysteine => L-Homocysteine. S-Adenosyl-L-homocysteine + H2O <=> Adenosine + L-Homocysteine (R00192, EC 3.13.2.1). Catalysed by adenosylhomocysteinase: ahcY (Rmet_0170).
4. L-Serine + L-Homocysteine => L-Cystathionine. Reaction R01290. No gene is listed for this step.

[Further reactions]
- 5-Methyltetrahydrofolate <=> Tetrahydrofolate. 5-Methyltetrahydrofolate + L-Homocysteine <=> Tetrahydrofolate + L-Methionine (R00946, EC 2.1.1.13). Catalysed by 5-methyltetrahydrofolate--homocysteine methyltransferase: bhmT (Rmet_0087), metH (Rmet_0088).
- Tetrahydrofolate <=> 5,10-Methylenetetrahydrofolate. [Protein]-S8-aminomethyldihydrolipoyllysine + Tetrahydrofolate <=> Dihydrolipoylprotein + 5,10-Methylenetetrahydrofolate + Ammonia (R04125, EC 2.1.2.10). Catalysed by glycine cleavage system T protein (aminomethyltransferase): gcvT (Rmet_3480).
- 5,10-Methylenetetrahydrofolate <=> Dihydrofolate. dUMP + 5,10-Methylenetetrahydrofolate <=> Dihydrofolate + dTMP (R02101, EC 2.1.1.45). Catalysed by thymidylate synthase: thyA (Rmet_2568).
- Dihydrofolate <=> Tetrahydrofolate. Tetrahydrofolate + NAD+ <=> Dihydrofolate + NADH + H+ (R00936, EC 1.5.1.3). Catalysed by dihydrofolate reductase: folA (Rmet_2569).
- Dihydrofolate <=> Tetrahydrofolate. Tetrahydrofolate + NADP+ <=> Dihydrofolate + NADPH + H+ (R00939, EC 1.5.1.3). Catalysed by dihydrofolate reductase: folA.
- 5,10-Methylenetetrahydrofolate => 5-Methyltetrahydrofolate. 5-Methyltetrahydrofolate + NAD+ <=> 5,10-Methylenetetrahydrofolate + NADH + H+ (R07168, EC 1.5.1.54). Catalysed by methylenetetrahydrofolate reductase (NADH): metF (Rmet_0172), metF2 (Rmet_2988).
- 5,10-Methenyltetrahydrofolate => Folinic acid. Folinic acid <=> 5,10-Methenyltetrahydrofolate + H2O (R02300, EC 2.1.2.10). Catalysed by glycine cleavage system T protein (aminomethyltransferase): gcvT.
- Folinic acid => 5,10-Methenyltetrahydrofolate. ATP + Folinic acid + H+ <=> ADP + Orthophosphate + 5,10-Methenyltetrahydrofolate (R02301, EC 6.3.3.2). Catalysed by 5-formyltetrahydrofolate cyclo-ligase: Rmet_0175.
- 5,10-Methenyltetrahydrofolate => Tetrahydrofolate. 5'-Phosphoribosylglycinamide + 5,10-Methenyltetrahydrofolate + H2O <=> 5'-Phosphoribosyl-N-formylglycinamide + Tetrahydrofolate (R04326, EC 2.1.2.2). Catalysed by phosphoribosylglycinamide formyltransferase 1: purN (Rmet_2878).
- 10-Formyltetrahydrofolate => Tetrahydrofolate. 10-Formyltetrahydrofolate + H2O <=> Formate + Tetrahydrofolate (R00944, EC 3.5.1.10). Catalysed by formyltetrahydrofolate deformylase: purU (Rmet_2236).
- 10-Formyltetrahydrofolate <=> Tetrahydrofolate. 10-Formyltetrahydrofolate + 5'-Phosphoribosylglycinamide <=> Tetrahydrofolate + 5'-Phosphoribosyl-N-formylglycinamide (R04325, EC 2.1.2.2). Catalysed by phosphoribosylglycinamide formyltransferase 1: purN.
- 10-Formyltetrahydrofolate <=> Tetrahydrofolate. 10-Formyltetrahydrofolate + 1-(5'-Phosphoribosyl)-5-amino-4-imidazolecarboxamide <=> Tetrahydrofolate + 1-(5'-Phosphoribosyl)-5-formamido-4-imidazolecarboxamide (R04560, EC 2.1.2.3). Catalysed by phosphoribosylaminoimidazolecarboxamide formyltransferase / IMP cyclohydrolase: purH (Rmet_0427).
- Folate => Tetrahydrofolate. Tetrahydrofolate + 2 NAD+ <=> Folate + 2 NADH + 2 H+ (R00937, EC 1.5.1.3). Catalysed by dihydrofolate reductase: folA.
- Folate => Tetrahydrofolate. Tetrahydrofolate + 2 NADP+ <=> Folate + 2 NADPH + 2 H+ (R00940, EC 1.5.1.3). Catalysed by dihydrofolate reductase: folA.
- Folate <=> Dihydrofolate. Dihydrofolate + NAD+ <=> Folate + NADH + H+ (R02235, EC 1.5.1.3). Catalysed by dihydrofolate reductase: folA.
- Folate <=> Dihydrofolate. Dihydrofolate + NADP+ <=> Folate + NADPH + H+ (R02236, EC 1.5.1.3). Catalysed by dihydrofolate reductase: folA.

[Other genes on the map]
- gcvP (Rmet_3482): glycine decarboxylase, PLP-dependent, subunit (protein P) of glycine cleavage complex [K00281; EC 1.4.4.2]
- lpdA (Rmet_1199): Dihydrolipoamide dehydrogenase [K00382; EC 1.8.1.4]
- odhL (Rmet_2048): dihydrolipoamide dehydrogenase (E3 component) [K00382; EC 1.8.1.4]
- Rmet_2398: putative pyridine nucleotide-disulfide oxidoreductase, class I [K00382; EC 1.8.1.4]
- lpdA2 (Rmet_4216): dihydrolipoamide dehydrogenase [K00382; EC 1.8.1.4]
- lpdA (Rmet_4888): dihydrolipoamide dehydrogenase [K00382; EC 1.8.1.4]
- gcvH (Rmet_3481): glycine cleavage complex lipoylprotein [K02437]

[Modules complete in this genome]
- Tetrahydrofolate biosynthesis, GTP => THF (M00126)
- Glycine cleavage system (M00621)
